Organism: Faecalibacillus intestinalis. Proteins placed by automatic annotation (unreviewed entries).

Member: D-alanine--D-alanine ligase (EC 6.3.2.4). Genes: ddl (C7U54_10845, A0A2T3FWI1)
  2 D-alanine + ATP = D-alanyl-D-alanine + ADP + phosphate + H(+) [RHEA:11224]
Member: UDP-N-acetylmuramate dehydrogenase (EC 1.3.1.98). Genes: murB (C7U54_05445, A0A2T3G4B4)
  UDP-N-acetyl-alpha-D-muramate + NADP(+) = UDP-N-acetyl-3-O-(1-carboxyvinyl)-alpha-D-glucosamine + NADPH + H(+) [RHEA:12248]
Member: glutamate racemase (EC 5.1.1.3). Genes: murI (C7U54_00125, A0A2T3G6I8)
  L-glutamate = D-glutamate [RHEA:12813]
Member: UDP-N-acetylmuramoyl-L-alanine--D-glutamate ligase (EC 6.3.2.9). Genes: murD (C7U54_11860, A0A2T3FSI6)
  UDP-N-acetyl-alpha-D-muramoyl-L-alanine + D-glutamate + ATP = UDP-N-acetyl-alpha-D-muramoyl-L-alanyl-D-glutamate + ADP + phosphate + H(+) [RHEA:16429]
Member: UDP-N-acetylglucosamine 1-carboxyvinyltransferase (EC 2.5.1.7). Genes: murA (C7U54_01615, A0A2T3G5T8)
  phosphoenolpyruvate + UDP-N-acetyl-alpha-D-glucosamine = UDP-N-acetyl-3-O-(1-carboxyvinyl)-alpha-D-glucosamine + phosphate [RHEA:18681]
Member: UDP-N-acetylmuramoyl-L-alanyl-D-glutamate--2,6-diaminopimelate ligase (EC 6.3.2.13). Genes: murE (C7U54_01215, A0A2T3G777)
  UDP-N-acetyl-alpha-D-muramoyl-L-alanyl-D-glutamate + meso-2,6-diaminopimelate + ATP = UDP-N-acetyl-alpha-D-muramoyl-L-alanyl-gamma-D-glutamyl-meso-2,6-diaminopimelate + ADP + phosphate + H(+) [RHEA:23676]
Member: UDP-N-acetylmuramoyl-tripeptide--D-alanyl-D-alanine ligase (EC 6.3.2.10). Genes: murF (C7U54_10855, A0A2T3FWE7)
  D-alanyl-D-alanine + UDP-N-acetyl-alpha-D-muramoyl-L-alanyl-gamma-D-glutamyl-meso-2,6-diaminopimelate + ATP = UDP-N-acetyl-alpha-D-muramoyl-L-alanyl-gamma-D-glutamyl-meso-2,6-diaminopimeloyl-D-alanyl-D-alanine + ADP + phosphate + H(+) [RHEA:28374]
Member: phospho-N-acetylmuramoyl-pentapeptide-transferase (EC 2.7.8.13). Genes: mraY (C7U54_11865, A0A2T3FSH4)
  UDP-N-acetyl-alpha-D-muramoyl-L-alanyl-gamma-D-glutamyl-meso-2,6-diaminopimeloyl-D-alanyl-D-alanine + di-trans,octa-cis-undecaprenyl phosphate = di-trans,octa-cis-undecaprenyl diphospho-N-acetyl-alpha-D-muramoyl-L-alanyl-D-glutamyl-meso-2,6-diaminopimeloyl-D-alanyl-D-alanine + UMP [RHEA:28386]
Member: undecaprenyldiphospho-muramoylpentapeptide beta-N-acetylglucosaminyltransferase (EC 2.4.1.227). Genes: murG (C7U54_05450, A0A2T3G4D2)
  di-trans,octa-cis-undecaprenyl diphospho-N-acetyl-alpha-D-muramoyl-L-alanyl-D-glutamyl-meso-2,6-diaminopimeloyl-D-alanyl-D-alanine + UDP-N-acetyl-alpha-D-glucosamine = di-trans,octa-cis-undecaprenyl diphospho-[N-acetyl-alpha-D-glucosaminyl-(1->4)]-N-acetyl-alpha-D-muramoyl-L-alanyl-D-glutamyl-meso-2,6-diaminopimeloyl-D-alanyl-D-alanine + UDP + H(+) [RHEA:31227]
Other members. Genes: C7U54_11115 (A0A2T3FW39), murE (C7U54_10175, A0A2T3FX19), C7U54_06975 (A0A2T3G1Y1), C7U54_05380 (A0A2T3G4C3), C7U54_04790 (A0A2T3G4W8), C7U54_00655 (A0A2T3G6S3)

Pathway: peptidoglycan biosynthesis (cell wall biogenesis) in Faecalibacillus intestinalis.
